Carnitine metabolism in Pseudomonas laurylsulfatiphila

Class: Amine and polyamine metabolism. Proteins placed by automatic annotation (unreviewed entries).

Member: carnitine 3-dehydrogenase (EC 1.1.1.108). Genes: CD175_18825 (A0A2S6FHK9)
  carnitine + NAD(+) = 3-dehydrocarnitine + NADH + H(+) [RHEA:19265]
